Organism: Zhongshania antarctica. Proteins placed by automatic annotation (unreviewed entries).

Sub-pathway: (S)-dihydroorotate from bicarbonate
Step 1 of 3: carbamoyl-phosphate synthase (glutamine-hydrolyzing) (EC 6.3.5.5); glutaminase (EC 3.5.1.2). Genes: carA (HNQ57_003236, A0A840R6K7)
  hydrogencarbonate + L-glutamine + 2 ATP + H2O = carbamoyl phosphate + L-glutamate + 2 ADP + phosphate + 2 H(+) [RHEA:18633]
  L-glutamine + H2O = L-glutamate + NH4(+) [RHEA:15889]
Step 1 of 3: carbamoyl-phosphate synthase (glutamine-hydrolyzing) (EC 6.3.5.5); carbamoyl-phosphate synthase (ammonia) (EC 6.3.4.16). Genes: carB (HNQ57_003237, A0A840R9B0)
  hydrogencarbonate + L-glutamine + 2 ATP + H2O = carbamoyl phosphate + L-glutamate + 2 ADP + phosphate + 2 H(+) [RHEA:18633]
  hydrogencarbonate + NH4(+) + 2 ATP = carbamoyl phosphate + 2 ADP + phosphate + 2 H(+) [RHEA:18029]
Step 2 of 3: aspartate carbamoyltransferase (EC 2.1.3.2). Genes: pyrB (HNQ57_002328, A0A840R4A2)
  carbamoyl phosphate + L-aspartate = N-carbamoyl-L-aspartate + phosphate + H(+) [RHEA:20013]
Step 3 of 3: dihydroorotase (EC 3.5.2.3). Genes: pyrC (HNQ57_002556, A0A840R614)
  (S)-dihydroorotate + H2O = N-carbamoyl-L-aspartate + H(+) [RHEA:24296]

Sub-pathway: orotate from (S)-dihydroorotate (quinone route)
Step 1 of 1: dihydroorotate dehydrogenase (quinone) (EC 1.3.5.2). Genes: pyrD (HNQ57_001486, A0A840R366)
  (S)-dihydroorotate + a quinone = orotate + a quinol [RHEA:30187]

Sub-pathway: UMP from orotate
Step 1 of 2: orotate phosphoribosyltransferase (EC 2.4.2.10). Genes: pyrE (HNQ57_000934, A0A840R237)
  orotidine 5'-phosphate + diphosphate = orotate + 5-phospho-alpha-D-ribose 1-diphosphate [RHEA:10380]
Step 2 of 2: orotidine-5'-phosphate decarboxylase (EC 4.1.1.23). Genes: pyrF (HNQ57_001421, A0A840R3G4)
  orotidine 5'-phosphate + H(+) = UMP + CO2 [RHEA:11596]

Pathway: UMP biosynthesis via de novo pathway (pyrimidine metabolism) in Zhongshania antarctica.
